Spermidine biosynthesis in Actinomadura soli

Class: Amine and polyamine biosynthesis. Proteins placed by automatic annotation (unreviewed entries).

Sub-pathway: spermidine from putrescine
Step 1 of 1: spermidine synthase (EC 2.5.1.16). Genes: speE (ETD83_22225, A0A5C4J8J9)
  S-adenosyl 3-(methylsulfanyl)propylamine + putrescine = S-methyl-5'-thioadenosine + spermidine + H(+) [RHEA:12721]
